Histidine biosynthesis in Thermoleophilum album YS-3

Genome GCF_028867705.1 (Actinomycetota); 10 of 11 orthologous groups present.

- PrsA, Phosphoribosylpyrophosphate synthetase (COG0462; EC 2.7.6.1): JDY09_RS01410 (WP_274717128.1, 346 aa)
- HisG, ATP phosphoribosyltransferase (COG0040; EC 2.4.2.17): JDY09_RS04570 (WP_274717880.1, 235 aa)
- HisI2, Phosphoribosyl-ATP pyrophosphohydrolase (COG0140; EC 3.6.1.31): JDY09_RS06085 (WP_274716037.1, 215 aa)
- HisI1, Phosphoribosyl-AMP cyclohydrolase (COG0139; EC 3.5.4.19): JDY09_RS06085 (WP_274716037.1, 215 aa)
- HisA, Phosphoribosylformimino-5-aminoimidazole carboxamide ribonucleotide (ProFAR) isomerase (COG0106; EC 5.3.1.16): JDY09_RS04590 (WP_274717884.1, 276 aa)
- HisF, Imidazole glycerol-phosphate, synthase subunit (COG0107; EC 4.3.2.10): JDY09_RS04595 (WP_274717885.1, 267 aa)
- HisH, Imidazole glycerol-phosphate synthase, glutamine amidotransferase subunit (COG0118; EC 4.3.2.10): JDY09_RS04585 (WP_274717883.1, 231 aa)
- HisB2, Imidazole glycerol-phosphate dehydratase (COG0131; EC 4.2.1.19): JDY09_RS04580 (WP_274717882.1, 207 aa)
- HIS2, Histidinol phosphatase, PHP family (COG1387; EC 3.1.3.15): JDY09_RS07745 (WP_274716357.1, 280 aa), JDY09_RS09455 (WP_274718009.1, 590 aa)
- HisD, Histidinol dehydrogenase (COG0141; EC 1.1.1.23): JDY09_RS04575 (WP_274717881.1, 472 aa)
Not found in this genome: HisB1/GmhB (COG0241)
